Glycerophospholipid metabolism in Anaplasma platys

Class: Membrane lipid metabolism. Proteins placed by automatic annotation (unreviewed entries).

Member: glycerol-3-phosphate dehydrogenase [NAD(P)(+)] (EC 1.1.1.94); glycerol-3-phosphate dehydrogenase (NAD(+)) (EC 1.1.1.8). Genes: gpsA (ANPL_00920, A0A858PXJ0)
  sn-glycerol 3-phosphate + NAD(+) = dihydroxyacetone phosphate + NADH + H(+) [RHEA:11092]
  sn-glycerol 3-phosphate + NADP(+) = dihydroxyacetone phosphate + NADPH + H(+) [RHEA:11096]
